L-valine biosynthesis in Gordonia araii NBRC 100433

Class: Amino-acid biosynthesis. Proteins placed by automatic annotation (unreviewed entries).

Sub-pathway: L-valine from pyruvate
Step 1 of 4: acetolactate synthase (EC 2.2.1.6). Genes: ilvB (GOARA_061_01400, G7H4C5), ilvN (GOARA_061_01410, G7H4C6)
  2 pyruvate + H(+) = (2S)-2-acetolactate + CO2 [RHEA:25249]
Step 2 of 4: ketol-acid reductoisomerase (NADP(+)) (EC 1.1.1.86); ketol-acid reductoisomerase [NAD(P)(+)] (EC 1.1.1.383). Genes: ilvC (GOARA_061_01420, G7H4C7)
  (2R)-2,3-dihydroxy-3-methylbutanoate + NADP(+) = (2S)-2-acetolactate + NADPH + H(+) [RHEA:22068]
  (2R,3R)-2,3-dihydroxy-3-methylpentanoate + NADP(+) = (S)-2-ethyl-2-hydroxy-3-oxobutanoate + NADPH + H(+) [RHEA:13493]
Step 3 of 4: dihydroxy-acid dehydratase (EC 4.2.1.9). Genes: ilvD (GOARA_061_01380, G7H4C3)
  (2R)-2,3-dihydroxy-3-methylbutanoate = 3-methyl-2-oxobutanoate + H2O [RHEA:24809]
  (2R,3R)-2,3-dihydroxy-3-methylpentanoate = (S)-3-methyl-2-oxopentanoate + H2O [RHEA:27694]
Step 4 of 4: branched-chain-amino-acid transaminase (EC 2.6.1.42). Genes: ilvE (GOARA_089_00040, G7H7J7)
  L-valine + 2-oxoglutarate = 3-methyl-2-oxobutanoate + L-glutamate [RHEA:24813]
  L-leucine + 2-oxoglutarate = 4-methyl-2-oxopentanoate + L-glutamate [RHEA:18321]
  L-isoleucine + 2-oxoglutarate = (S)-3-methyl-2-oxopentanoate + L-glutamate [RHEA:24801]
